Organism: Cardamine hirsuta
Source: MapMan bin assignment (PLAZA 5.0)

Genes assigned to this bin (24):
CARHR059730, CARHR264840, CARHR029220, CARHR043450, CARHR034330, CARHR061630, CARHR190260, CARHR156300, CARHR093920, CARHR204770, CARHR148200, CARHR089990, CARHR062680, CARHR053950, CARHR274660, CARHR257470, CARHR076120, CARHR131480, CARHR205110, CARHR140900, CARHR225190, CARHR064820, CARHR124600, CARHR213340

MapMan bin: RNA biosynthesis > transcriptional regulation > transcription factor (TCP)
Identifier: 15.5.19
Parent bin: RNA biosynthesis > transcriptional regulation
